Nitrogen metabolism - Enterococcus avium
KEGG pathway eav00910
Organism: Enterococcus avium (Prokaryotes > Bacteria > Bacilli > Enterococcus)
Derived from the reference map by orthology, which does not show that the pathway is active here.
Class: Metabolism > Energy metabolism

The biological process of the nitrogen cycle is a complex interplay among different microorganisms catalyzing different reactions, where nitrogen is found in various oxidation states ranging from +5 in nitrate to -3 in ammonia. The core nitrogen cycle involves four reduction pathways and two oxidation pathways. Nitrogen fixation is the process of reducing atmospheric molecular nitrogen to ammonia, a biologically useful reduced form incorporated into amino acids and other vital compounds. The ability of fixing atmospheric nitrogen by the nitrogenase enzyme complex is present in restricted prokaryotes (diazotrophs). The other reduction pathways are assimilatory nitrate reduction and dissimilatory nitrate reduction both for conversion to ammonia, and denitrification. Denitrification is a respiration in which nitrate or nitrite is reduced as a terminal electron acceptor under low oxygen or anoxic conditions, producing gaseous nitrogen compounds (N2, NO and N2O) to the atmosphere. The two oxidation pathways are nitrification and anaerobic ammonium oxidation (anammox). Nitrification is the oxidation of ammonia (NH3) with oxygen into nitrite followed by the oxidation of nitrite into nitrate. The first step is performed by ammonia-oxidizing microorganisms (e.g., Nitrosomonas and Nitrosococcus) and the second step by nitrite-oxidizing microorganisms (e.g., Nitrobacter). Anammox is a biochemical process of oxidizing ammonium (NH4+) into dinitrogen gas (N2) using nitrite as an electron acceptor. It occurs in the anammoxosome, a membrane bound compartment inside the cytoplasm, of anammox bacteria (e.g., Planctomycetes).

## Assimilatory nitrate reduction, nitrate => ammonia (module M00531, partly present)
1) Nitrate => Nitrite. Reaction R00791 or R00794 or R00796 or R00798. No gene is listed for this step.
2) Nitrite => Ammonia. Ammonia + 3 NAD+ + 2 H2O <=> Nitrite + 3 NADH + 3 H+ (R00787, EC 1.7.1.4). Catalysed by nitrite reductase [NAD(P)H] small subunit: EH197_12725; nitrite reductase [NAD(P)H] large subunit: EH197_12720. Alternatively: Ammonia + 3 NADP+ + 2 H2O <=> Nitrite + 3 NADPH + 3 H+ (R00789, EC 1.7.1.4). Catalysed by nitrite reductase [NAD(P)H] small subunit: EH197_12725; nitrite reductase [NAD(P)H] large subunit: EH197_12720.

## Further reactions
  Carbamoyl phosphate => Carbamate. ATP + Carbamate <=> ADP + Carbamoyl phosphate (R01395, EC 2.7.2.2). Catalysed by carbamate kinase: arcC (EH197_03740).
  Ammonia => L-Glutamine. ATP + L-Glutamate + Ammonia <=> ADP + Orthophosphate + L-Glutamine (R00253, EC 6.3.1.2). Catalysed by glutamine synthetase: glnA (EH197_12940).
  L-Glutamate <=> Ammonia. L-Glutamate + NADP+ + H2O <=> 2-Oxoglutarate + Ammonia + NADPH + H+ (R00248, EC 1.4.1.13, 1.4.1.4). Catalysed by glutamate dehydrogenase (NADP+): EH197_17020; glutamate synthase (NADPH) large chain: EH197_19030; glutamate synthase (NADPH) small chain: gltA (EH197_15690), EH197_19025.
  L-Glutamine => L-Glutamate. 2 L-Glutamate + NADP+ <=> L-Glutamine + 2-Oxoglutarate + NADPH + H+ (R00114, EC 1.4.1.13). Catalysed by glutamate synthase (NADPH) large chain: EH197_19030; glutamate synthase (NADPH) small chain: gltA, EH197_19025.
  CO2 => HCO3-. HCO3- + H+ <=> CO2 + H2O (R10092, EC 4.2.1.1). Catalysed by carbonic anhydrase: EH197_03690.
